# RNA processing > mRNA silencing > miRNA pathway

Organism: Secale cereale
Source: MapMan bin assignment (PLAZA 5.0)

RNA processing > mRNA silencing > miRNA pathway > DCL1-HYL1 miRNA biogenesis complex (6):
GWHGASIY025512, GWHGASIY040646, GWHGASIY031196, GWHGASIY019472, GWHGASIY020255, GWHGASIY020312

RNA processing > mRNA silencing > miRNA pathway > pri-miRNA recruitment factor (STV1) (4):
GWHGASIY029777, GWHGASIY029389, GWHGASIY027961, GWHGASIY016360

RNA processing > mRNA silencing > miRNA pathway > HYL1-interacting scaffold factor (CARP9) (2):
- GWHGASIY037530
- GWHGASIY039147

RNA processing > mRNA silencing > miRNA pathway > miRNA nuclear export factor (HASTY) (1):
GWHGASIY014867

RNA processing > mRNA silencing > miRNA pathway > miRNA nuclease (SDN1) (1):
- GWHGASIY011457

RNA processing > mRNA silencing > miRNA pathway > miRNA recruiting factor (AGO1/AGO10) (7):
GWHGASIY010063 GWHGASIY017467 GWHGASIY022534 GWHGASIY032655 GWHGASIY035171 GWHGASIY036110 GWHGASIY039950

RNA processing > mRNA silencing > miRNA pathway > AGO1-regulatory protein (SQN) (2):
GWHGASIY021029 GWHGASIY033202

RNA processing > mRNA silencing > miRNA pathway > miRNA uridylation and cytidylation (4):
GWHGASIY001684, GWHGASIY016633, GWHGASIY016634, GWHGASIY029720

Identifier: 16.9.2
Parent bin: RNA processing > mRNA silencing
Child terms with annotated genes: RNA processing > mRNA silencing > miRNA pathway > DCL1-HYL1 miRNA biogenesis complex (6); RNA processing > mRNA silencing > miRNA pathway > pri-miRNA recruitment factor (STV1) (4); RNA processing > mRNA silencing > miRNA pathway > HYL1-interacting scaffold factor (CARP9) (2); RNA processing > mRNA silencing > miRNA pathway > miRNA nuclear export factor (HASTY) (1); RNA processing > mRNA silencing > miRNA pathway > miRNA nuclease (SDN1) (1); RNA processing > mRNA silencing > miRNA pathway > miRNA recruiting factor (AGO1/AGO10) (7); RNA processing > mRNA silencing > miRNA pathway > AGO1-regulatory protein (SQN) (2); RNA processing > mRNA silencing > miRNA pathway > miRNA uridylation and cytidylation (4)
